GMP biosynthesis in Thermovibrio guaymasensis

Class: Purine metabolism. Proteins placed by automatic annotation (unreviewed entries).

Sub-pathway: GMP from XMP (L-Gln route)
Step 1 of 1: GMP synthase (glutamine-hydrolyzing) (EC 6.3.5.2). Genes: guaA (C7457_1314, A0A420W6Z1)
  XMP + L-glutamine + ATP + H2O = GMP + L-glutamate + AMP + diphosphate + 2 H(+) [RHEA:11680]
